Protein translocation > chloroplast > thylakoid membrane Tat translocation system > component HCF106
Ananas comosus, MapMan bin assignment (PLAZA 5.0)

Identifier: 23.1.6.3
Parent bin: Protein translocation > chloroplast > thylakoid membrane Tat translocation system

Genes assigned to this bin (1):
- LOC109712312 (sec-independent protein translocase protein TATB, chloroplastic)
